# Phenazine biosynthesis - Desulfoscipio gibsoniae
KEGG pathway dgi00405
Organism: Desulfoscipio gibsoniae (Prokaryotes > Bacteria > Clostridia > Desulfoscipio)
Genes are placed on KEGG's reference pathway by orthology. The organism may not use every step.
Class: Metabolism > Biosynthesis of other secondary metabolites

Reactions
  (2-Aminobenzoyl)acetyl-CoA => (2-Aminobenzoyl)acetate. (2-Aminobenzoyl)acetyl-CoA + H2O <=> (2-Aminobenzoyl)acetate + CoA (R11542, EC 3.1.2.32). Catalysed by 2-aminobenzoylacetyl-CoA thioesterase: Desgi_1436, Desgi_3231.
  Chorismate => Anthranilate. Chorismate + L-Glutamine <=> Anthranilate + Pyruvate + L-Glutamate (R00986, EC 4.1.3.27). Catalysed by anthranilate synthase component I: Desgi_3781; anthranilate synthase component II: Desgi_3780.
